Iron-sulfur cluster biosynthesis in Corallincola holothuriorum

Class: Cofactor biosynthesis. Proteins placed by automatic annotation (unreviewed entries).

Member: cysteine desulfurase (EC 2.8.1.7). Genes: iscS (DU002_13415, A0A368NGN0)
  (sulfur carrier)-H + L-cysteine = (sulfur carrier)-SH + L-alanine [RHEA:43892]
